Organism: Chryseobacterium rhizoplanae. Proteins placed by automatic annotation (unreviewed entries).

Member: UDP-glucose--hexose-1-phosphate uridylyltransferase (EC 2.7.7.12). Genes: SAMN06265171_101414 (A0A521ATZ7)
  alpha-D-galactose 1-phosphate + UDP-alpha-D-glucose = alpha-D-glucose 1-phosphate + UDP-alpha-D-galactose [RHEA:13989]
Member: UDP-glucose 4-epimerase (EC 5.1.3.2). Genes: SAMN06265171_101179 (A0A521AJ15)
  UDP-alpha-D-glucose = UDP-alpha-D-galactose [RHEA:22168]

Pathway: galactose metabolism (carbohydrate metabolism) in Chryseobacterium rhizoplanae.
